Organism: Psychrobacillus lasiicapitis. Proteins placed by automatic annotation (unreviewed entries).

Member: phenylacetate--CoA ligase (EC 6.2.1.30). Genes: FG382_19315 (A0A544SWV8)
  2-phenylacetate + ATP + CoA = phenylacetyl-CoA + AMP + diphosphate [RHEA:20956]

Pathway: phenylacetate degradation (aromatic compound metabolism) in Psychrobacillus lasiicapitis.
